Folate biosynthesis in Anaerotruncus colihominis VE303-02

Genome GCF_023008305.1 (Clostridia); 3 of 9 orthologous groups present.

- NIF3, GTP cyclohydrolase II (COG0327; EC 3.5.4.16): K5I23_RS12630 (WP_024730044.1, 255 aa)
- FolC, Folylpolyglutamate synthase/Dihydrofolate synthase (COG0285; EC 6.3.2.12;EC 6.3.2.17): K5I23_RS12680 (WP_024730049.1, 424 aa)
- FolA, Dihydrofolate reductase (COG0262; EC 1.5.1.3): K5I23_RS05465 (WP_024731167.1, 176 aa)
Not found in this genome: FolE (COG0302), FolE2 (COG1469), PhoA (COG1785), FolB (COG1539), FolK (COG0801), FolP (COG0294)
